Organism: Microbotryum lychnidis-dioicae p1A1 Lamole. Proteins placed by automatic annotation (unreviewed entries).

Other members. Genes: MVLG_03143 (U5H7A7)

Pathway: GDP-L-fucose biosynthesis via de novo pathway (nucleotide-sugar biosynthesis) in Microbotryum lychnidis-dioicae p1A1 Lamole.
